Organism: Candidatus Nanosynbacter featherlites. Proteins placed by automatic annotation (unreviewed entries).

Member: ribonucleoside-diphosphate reductase (EC 1.17.4.1). Genes: FBF37_00210 (A0A4P9A2B5), FBF37_00215 (A0A4P9A2D4)
  a 2'-deoxyribonucleoside 5'-diphosphate + [thioredoxin]-disulfide + H2O = a ribonucleoside 5'-diphosphate + [thioredoxin]-dithiol [RHEA:23252]

Pathway: DNA replication (genetic information processing) in Candidatus Nanosynbacter featherlites.
